One subsystem of Path2Models BMID000000140520, a genome-scale metabolic model of Medicago truncatula: 14 reactions and 14 genes.
The model assigns no subsystems; reactions are grouped by the KEGG pathway of their KEGG reaction, so a group may be only a fragment of its pathway. Arrows are two-way because the pipeline did not curate directions.

- ATP + L-aspartate(1-) <-> 4-phosphonato-L-aspartic acid(2-) + ADP in the intracellular. ATP:L-aspartate 4-phosphotransferase (EC 2.7.2.4), encoded by MTR_3g084500 or MTR_7g083920 or MTR_8g083210. KEGG R00480.
- H(+) + 4-phosphonato-L-aspartic acid(2-) + NADPH <-> L-aspartate 4-semialdehyde + NADP(+) + phosphate in the intracellular. L-Aspartate-4-semialdehyde:NADP+ oxidoreductase (phosphorylating) (EC 1.2.1.11), encoded by MTR_8g105860. KEGG R02291.
- H(+) + NADH(2-) + L-aspartate 4-semialdehyde <-> L-homoserine zwitterion + NAD(+) in the intracellular. L-Homoserine:NAD+ oxidoreductase (EC 1.1.1.3), encoded by MTR_3g084500 or MTR_8g083210. KEGG R01773.
- H(+) + L-aspartate 4-semialdehyde + NADPH <-> L-homoserine zwitterion + NADP(+) in the intracellular. L-homoserine:NADP+ oxidoreductase (EC 1.1.1.3), encoded by MTR_3g084500 or MTR_8g083210. KEGG R01775.
- H(+) + alpha-Aminoadipoyl-S-acyl enzyme + NADPH <-> allysine zwitterion + NADP(+) + Holo-Lys2 in the intracellular. L-2-Aminoadipate-6-semialdehyde:NAD(P)+ 6-oxidoreductase (EC 1.2.1.31), encoded by MTR_2g042330. KEGG R04390.
- L-Aminoadipate_adenylate + Holo-Lys2 <-> H(+) + AMP + alpha-Aminoadipoyl-S-acyl enzyme in the intracellular. L-2-Aminoadipate-6-semialdehyde:NAD(P)+ 6-oxidoreductase (EC 1.2.1.31), encoded by MTR_2g042330. KEGG R04863.
- H2O + L-saccharopine + NADP(+) <-> H(+) + allysine zwitterion + NADPH + L-glutamate in the intracellular. N6-(L-1,3-Dicarboxypropyl)-L-lysine:NADP+ oxidoreductase (EC 1.5.1.10, 1.5.1.9), encoded by MTR_4g124470. KEGG R02315.
- H(+) + H2O + (S)-2,3,4,5-tetrahydrodipicolinate(2-) + L-glutamate <-> 2-oxoglutarate + (2S,6S)-2,6-diaminopimelic acid dizwitterion in the intracellular. LL-2,6-diaminoheptanedioate:2-oxoglutarate aminotransferase (EC 2.6.1.83), encoded by MTR_2g008430 or MTR_4g092620. KEGG R07613.
- (2S,6S)-2,6-diaminopimelic acid dizwitterion <-> meso-2,6-diaminopimelic acid dizwitterion in the intracellular. LL-2,6-Diaminoheptanedioate 2-epimerase (EC 5.1.1.7), encoded by MTR_7g072350. KEGG R02735.
- H(+) + meso-2,6-diaminopimelic acid dizwitterion <-> CO(2) + L-lysinium(1+) in the intracellular. meso-2,6-diaminoheptanedioate carboxy-lyase (L-lysine-forming) (EC 4.1.1.20), encoded by MTR_5g022700. KEGG R00451.
- H2O + L-saccharopine + NAD(+) <-> H(+) + NADH(2-) + 2-oxoglutarate + L-lysinium(1+) in the intracellular. N6-(L-1,3-Dicarboxypropyl)-L-lysine:NAD+ oxidoreductase (L-lysine-forming) (EC 1.5.1.7), encoded by MTR_4g124470. KEGG R00715.
- pyruvate + L-aspartate 4-semialdehyde <-> H(+) + H2O + (4S)-4-hydroxy-2,3,4,5-tetrahydro-(2S)-dipicolinate in the intracellular. L-aspartate-4-semialdehyde hydro-lyase [adding pyruvate and cyclizing; (2S,4S)-4-hydroxy-2,3,4,5-tetrahydrodipicolinate-forming] (EC 4.3.3.-, 4.3.3.7), encoded by MTR_7g075090. KEGG R10147.
- H(+) + L-2-aminoadipate + ATP <-> diphosphate(3-) + L-Aminoadipate_adenylate in the intracellular. L-2-aminoadipate-6-semialdehyde:NAD(P)+ 6-oxidoreductase (EC 1.2.1.31), encoded by MTR_2g042330. KEGG R03098.
- H2O + but-1-ene-1,2,4-tricarboxylate <-> (2R)-homocitrate in the intracellular. 2-Hydroxybutane-1,2,4-tricarboxylate hydro-lyase (EC 4.2.1.114, 4.2.1.36, 4.2.1.79), encoded by MTR_2g088360 or MTR_4g048190 or MTR_5g022940. KEGG R03444.

Subsystem: Lysine biosynthesis